Malonyl-CoA biosynthesis in Ramularia collo-cygni

Class: Lipid metabolism. Proteins placed by automatic annotation (unreviewed entries).

Sub-pathway: malonyl-CoA from acetyl-CoA
Step 1 of 1: biotin carboxylase (EC 6.3.4.14); acetyl-CoA carboxylase (EC 6.4.1.2). Genes: RCC_10702 (A0A2D3VA81)
  N(6)-biotinyl-L-lysyl-[protein] + hydrogencarbonate + ATP = N(6)-carboxybiotinyl-L-lysyl-[protein] + ADP + phosphate + H(+) [RHEA:13501]
  hydrogencarbonate + acetyl-CoA + ATP = malonyl-CoA + ADP + phosphate + H(+) [RHEA:11308]
